L-cysteine biosynthesis in Saccharomyces cerevisiae x Saccharomyces kudriavzevii VIN7

Class: Amino-acid biosynthesis. Proteins placed by automatic annotation (unreviewed entries).

Sub-pathway: L-cysteine from L-homocysteine and L-serine
Step 1 of 2: cystathionine beta-synthase (EC 4.2.1.22). Genes: VIN7_1937 (H0GGR0), VIN7_7299 (H0GV78)
  L-homocysteine + L-serine = L,L-cystathionine + H2O [RHEA:10112]
